A KEGG organism pathway
Organism: Diabrotica virgifera virgifera (western corn rootworm) (Eukaryotes > Animals > Insects > Coleoptera)
Genes are placed on KEGG's reference pathway by orthology. The organism may not use every step.

Reaction sequence 1:
Step 1: beta-D-Glucose 6-phosphate => D-Glucono-1,5-lactone 6-phosphate. beta-D-Glucose 6-phosphate + NADP+ <=> D-Glucono-1,5-lactone 6-phosphate + NADPH + H+ (R02736, EC 1.1.1.363, 1.1.1.49). Catalysed by glucose-6-phosphate 1-dehydrogenase: Zw (126878674). Alternatively: beta-D-Glucose 6-phosphate + NAD+ <=> D-Glucono-1,5-lactone 6-phosphate + NADH + H+ (R10907, EC 1.1.1.363). Catalysed by glucose-6-phosphate 1-dehydrogenase: Zw.
Step 2: D-Glucono-1,5-lactone 6-phosphate => 6-Phospho-D-gluconate. D-Glucono-1,5-lactone 6-phosphate + H2O <=> 6-Phospho-D-gluconate (R02035, EC 3.1.1.31). Catalysed by 6-phosphogluconolactonase: 126892651.
Step 3: 6-Phospho-D-gluconate => D-Ribulose 5-phosphate. 6-Phospho-D-gluconate + NADP+ <=> D-Ribulose 5-phosphate + CO2 + NADPH + H+ (R01528, EC 1.1.1.44). Catalysed by 6-phosphogluconate dehydrogenase: 126887140. Alternatively: 6-Phospho-D-gluconate + NAD+ <=> D-Ribulose 5-phosphate + CO2 + NADH + H+ (R10221, EC 1.1.1.343). Catalysed by 6-phosphogluconate dehydrogenase: 126887140.
Step 4: D-Ribulose 5-phosphate <=> D-Xylulose 5-phosphate (R01529, EC 5.1.3.1). Catalysed by ribulose-phosphate 3-epimerase: Rpe (114325117).
Step 5: From the product of step 3: D-Ribulose 5-phosphate <=> D-Ribose 5-phosphate. D-Ribose 5-phosphate <=> D-Ribulose 5-phosphate (R01056, EC 5.3.1.6). Catalysed by ribose 5-phosphate isomerase A: 126884190.
Step 6: D-Ribose 5-phosphate + D-Xylulose 5-phosphate <=> Sedoheptulose 7-phosphate + D-Glyceraldehyde 3-phosphate. Sedoheptulose 7-phosphate + D-Glyceraldehyde 3-phosphate <=> D-Ribose 5-phosphate + D-Xylulose 5-phosphate (R01641, EC 2.2.1.1). Catalysed by transketolase: 114335466, 126884184.
Step 7: Sedoheptulose 7-phosphate + D-Glyceraldehyde 3-phosphate <=> D-Erythrose 4-phosphate + D-Fructose 6-phosphate (R08575, EC 2.2.1.2). Catalysed by transaldolase: 114333339.
Step 8: D-Erythrose 4-phosphate + D-Xylulose 5-phosphate <=> D-Fructose 6-phosphate + D-Glyceraldehyde 3-phosphate. D-Fructose 6-phosphate + D-Glyceraldehyde 3-phosphate <=> D-Erythrose 4-phosphate + D-Xylulose 5-phosphate (R01067, EC 2.2.1.1). Catalysed by transketolase: 114335466, 126884184.
Step 9: D-Fructose 6-phosphate <=> alpha-D-Glucose 6-phosphate. alpha-D-Glucose 6-phosphate <=> D-Fructose 6-phosphate (R13199, EC 5.3.1.9). Catalysed by glucose-6-phosphate isomerase: 126884044.
Step 10: alpha-D-Glucose 6-phosphate <=> beta-D-Glucose 6-phosphate (R02739, EC 5.3.1.9). Catalysed by glucose-6-phosphate isomerase: 126884044.

Further reactions:
- D-Fructose 6-phosphate => D-Fructose 1,6-bisphosphate. ATP + D-Fructose 6-phosphate <=> ADP + D-Fructose 1,6-bisphosphate (R00756, EC 2.7.1.11). Catalysed by 6-phosphofructokinase 1: 114330264.
- D-Fructose 1,6-bisphosphate <=> D-Glyceraldehyde 3-phosphate. D-Fructose 1,6-bisphosphate <=> Glycerone phosphate + D-Glyceraldehyde 3-phosphate (R01068, EC 4.1.2.13). Catalysed by fructose-bisphosphate aldolase, class I: 126886690, 126888345.
- D-Ribose 5-phosphate <=> 5-Phospho-alpha-D-ribose 1-diphosphate. ATP + D-Ribose 5-phosphate <=> AMP + 5-Phospho-alpha-D-ribose 1-diphosphate (R01049, EC 2.7.6.1). Catalysed by ribose-phosphate pyrophosphokinase: Prps (114329218), 126881297.
- D-Fructose 1,6-bisphosphate => D-Fructose 6-phosphate. D-Fructose 1,6-bisphosphate + H2O <=> D-Fructose 6-phosphate + Orthophosphate (R00762, EC 3.1.3.11). Catalysed by fructose-1,6-bisphosphatase I: 126886254.
- alpha-D-Glucose 6-phosphate <=> beta-D-Fructose 6-phosphate (R02740, EC 5.3.1.9). Catalysed by glucose-6-phosphate isomerase: 126884044.
- D-Glycerate => 2-Phospho-D-glycerate. D-Glycerate + ATP <=> 2-Phospho-D-glycerate + ADP (R08572, EC 2.7.1.165). Catalysed by glycerate 2-kinase: 114326255.
- D-Glucose => D-Glucono-1,5-lactone. D-Glucose + Quinone <=> D-Glucono-1,5-lactone + Hydroquinone (R00305, EC 1.1.5.9). Catalysed by glucose 1-dehydrogenase (FAD, quinone): 114326282, 114327743, 114340667, 126890411.
- D-Glucono-1,5-lactone => D-Gluconic acid. D-Glucono-1,5-lactone + H2O <=> D-Gluconic acid (R01519, EC 3.1.1.17). Catalysed by gluconolactonase: 114324196, 114328716, 114330333, 114330337, 114330338, 114330340, 114331750, 114340496, 126889872.
- D-Ribose <=> D-Ribose 5-phosphate. ATP + D-Ribose <=> ADP + D-Ribose 5-phosphate (R01051, EC 2.7.1.15). Catalysed by ribokinase: 114334860.
- alpha-D-Ribose 1-phosphate <=> D-Ribose 5-phosphate (R01057, EC 5.4.2.2, 5.4.2.7). Catalysed by phosphoglucomutase: Pgm1 (126888840); phosphoglucomutase / phosphopentomutase: 126883097.
- Sedoheptulose => Sedoheptulose 7-phosphate. ATP + Sedoheptulose <=> ADP + Sedoheptulose 7-phosphate (R01844, EC 2.7.1.14). Catalysed by sedoheptulokinase: 114333937.
- 2-Deoxy-D-ribose 1-phosphate <=> 2-Deoxy-D-ribose 5-phosphate (R02749, EC 5.4.2.7). Catalysed by phosphoglucomutase / phosphopentomutase: 126883097.
- 2-Deoxy-D-ribose 5-phosphate <=> D-Glyceraldehyde 3-phosphate. 2-Deoxy-D-ribose 5-phosphate <=> D-Glyceraldehyde 3-phosphate + Acetaldehyde (R01066, EC 4.1.2.4). Catalysed by deoxyribose-phosphate aldolase: 114335465.
- Deoxyribose <=> 2-Deoxy-D-ribose 5-phosphate. 2-Deoxy-D-ribose 5-phosphate + ADP <=> Deoxyribose + ATP (R02750, EC 2.7.1.15). Catalysed by ribokinase: 114334860.

This pathway is Pentose phosphate pathway - Diabrotica virgifera virgifera (western corn rootworm).
KEGG pathway dvv00030
Class: Metabolism > Carbohydrate metabolism

Modules complete in this genome:
- Pentose phosphate pathway (Pentose phosphate cycle) (M00004)
- PRPP biosynthesis, ribose-5P => PRPP (M00005)
- Pentose phosphate pathway, oxidative phase, glucose-6P => ribulose-5P (M00006)
- Pentose phosphate pathway, non-oxidative phase, fructose-6P => ribose-5P (M00007)
